N(7)-methylguanine-tRNA biosynthesis in Haloflavibacter putidus

Class: tRNA modification. Proteins placed by automatic annotation (unreviewed entries).

Member: tRNA (guanine(46)-N(7))-methyltransferase (EC 2.1.1.33). Genes: trmB (FKR84_09140, A0A507ZUT9)
  guanosine(46) in tRNA + S-adenosyl-L-methionine = N(7)-methylguanosine(46) in tRNA + S-adenosyl-L-homocysteine [RHEA:42708]
